Transport in Oenococcus oeni PSU 1
Subsystem of EMBL GEMs Oenococcus oeni PSU 1, a genome-scale metabolic model of Oenococcus oeni PSU 1. It holds 83 reactions and 62 genes.
The model file names no subsystems; reactions are grouped by the subsystem or pathway that their identifiers have in BiGG, VMH, KEGG or MetaCyc, so a group may be only a fragment of its pathway.

- H+ [extracellular space] + 2 Hydroxymethyl phenol [extracellular space] <-> H+ [cytosol] + 2 Hydroxymethyl phenol [cytosol]. 2  hydroxymethyl phenol transport inout via proton symport, no gene assigned.
- 4-Hydroxy-L-threonine [extracellular space] <-> 4-Hydroxy-L-threonine [periplasm]. 4-hydroxy-L-threonine transport, no gene assigned.
- H+ [extracellular space] + 6-Phospho-D-gluconate [extracellular space] <-> 6-Phospho-D-gluconate [cytosol] + H+ [cytosol]. 6 Phospho D gluconate transport inout via proton symport, no gene assigned.
- L Arabinitol [extracellular space] <-> L Arabinitol [cytosol]. L arabinitol transport via passive diffusion, no gene assigned.
- 4-Aminobenzoate [extracellular space] <-> 4-Aminobenzoate [cytosol]. 4 aminobenzoate extracellular to cytosol, no gene assigned.
- Adenosine [extracellular space] + H+ [extracellular space] -> Adenosine [cytosol] + H+ [cytosol]. Adenosine transport in via proton symport, no gene assigned.
- Putrescine [cytosol] + Agmatine [periplasm] <-> Agmatine [cytosol] + Putrescine [periplasm]. Agmatine/putrescine antiporter (periplasm), encoded by WP_011677828.1.
- ATP [cytosol] + H2O [cytosol] + L-Arabinose [extracellular space] -> ADP [cytosol] + L-Arabinose [cytosol] + H+ [cytosol] + Phosphate [cytosol]. L-arabinose transport via ABC system (EC 3.6.3.17), encoded by J3U91_RS01155 and J3U91_RS00105 and WP_002821206.1.
- Phosphoenolpyruvate [cytosol] + Arbutin [extracellular space] -> Arbutin 6-phosphate [cytosol] + Pyruvate [cytosol]. Arbutin transport via PEPPyr PTS, encoded by J3U91_RS03070 and ptsP and WP_011677679.1.
- L-Asparagine [extracellular space] + H+ [extracellular space] <-> L-Asparagine [cytosol] + H+ [cytosol]. L asparagine reversible transport via proton symport, no gene assigned.
- R R 2 3 Butanediol [cytosol] <-> R R 2 3 Butanediol [extracellular space]. R R  butanediol transport, no gene assigned.
- ATP [cytosol] + Calcium [cytosol] + H2O [cytosol] -> ADP [cytosol] + H+ [cytosol] + Phosphate [cytosol] + Calcium [extracellular space]. Calcium efflux  via ABC system (EC 3.6.3, 3.6.3.8), encoded by J3U91_RS03170.
- ATP [cytosol] + Cadmium [cytosol] + H2O [cytosol] -> ADP [cytosol] + H+ [cytosol] + Phosphate [cytosol] + Cadmium [extracellular space]. Cadmium transport out via ABC system (EC 3.6.3.46), encoded by WP_011677433.1.
- Phosphoenolpyruvate [cytosol] + Cellobiose [extracellular space] -> Pyruvate [periplasm] + 6pgg c [cytosol]. Cellobiose transport via PEP:Pyr PTS, encoded by WP_011677426.1.
- Citrate [extracellular space] + H+ [extracellular space] + Zinc [extracellular space] -> Citrate [cytosol] + H+ [cytosol] + Zinc [cytosol]. Citrate transport in via Zn complex, no gene assigned.
- ATP [cytosol] + H2O [cytosol] + Co2+ [extracellular space] -> ADP [cytosol] + Co2+ [cytosol] + H+ [cytosol] + Phosphate [cytosol]. Cobalt transport via ABC system, encoded by (J3U91_RS08000 and WP_011677758.1) or (J3U91_RS06200 and WP_002821317.1 and WP_011677559.1).
- CoA [extracellular space] <-> CoA [cytosol]. COAt, no gene assigned.
- ATP [cytosol] + Cu2+ [cytosol] + H2O [cytosol] -> ADP [cytosol] + H+ [cytosol] + Phosphate [cytosol] + Cu2+ [extracellular space]. Copper export via ATPase (EC 3.6.3.4), encoded by WP_011677433.1 or WP_011677799.1.
- Cytidine [extracellular space] + H+ [extracellular space] -> Cytidine [cytosol] + H+ [cytosol]. Cytidine transport in via proton symport, encoded by J3U91_RS06250.
- H+ [extracellular space] + Diacetyl [cytosol] -> H+ [cytosol] + Diacetyl [extracellular space]. Diacetyl transport out via proton antiport, no gene assigned.
- D-Alanine [extracellular space] + H+ [extracellular space] <-> D-Alanine [cytosol] + H+ [cytosol]. D-alanine transport via proton symport, encoded by WP_002822191.1.
- Dodecanoate (n-C12:0) [periplasm] + H+ [periplasm] -> Dodecanoate (n-C12:0) [cytosol] + H+ [cytosol]. Dodecanoate transport via proton symport, no gene assigned.
- H+ [extracellular space] + Dextrin [extracellular space] -> H+ [cytosol] + Dextrin [cytosol]. Dextrin transport in via proton symport, no gene assigned.
- Dihydroxyacetone [extracellular space] <-> Dihydroxyacetone [cytosol]. Dihydroxyacetone transport via facilitated diffusion, no gene assigned.
- ATP [cytosol] + H2O [cytosol] + Cys-Gly [extracellular space] -> ADP [cytosol] + Cys-Gly [cytosol] + H+ [cytosol] + Phosphate [cytosol]. Dipeptide transport via ABC system  cgly, encoded by J3U91_RS06135 and J3U91_RS06130 and WP_002820932.1 and WP_011677560.1.
- H+ [extracellular space] + D-Serine [extracellular space] <-> H+ [cytosol] + D-Serine [cytosol]. D-serine transport via proton symport, encoded by WP_002822191.1.
- ATP [cytosol] + H2O [cytosol] + Fe2+ [extracellular space] -> ADP [cytosol] + Fe2+ [cytosol] + H+ [cytosol] + Phosphate [cytosol]. Iron (II) transport via ABC system, encoded by ychF.
- H+ [extracellular space] + Folate [extracellular space] <-> H+ [cytosol] + Folate [cytosol]. Folate transport via proton simport, no gene assigned.
- D-Galactose [extracellular space] + H+ [extracellular space] -> D-Galactose [cytosol] + H+ [cytosol]. D galactose transport in via proton symport, encoded by J3U91_RS05980.
- Phosphoenolpyruvate [cytosol] + D-Glucosamine [extracellular space] -> D-Glucosamine 6-phosphate [cytosol] + Pyruvate [cytosol]. D-glucosamine transport via PEP:Pyr PTS, encoded by J3U91_RS03070 and ptsP and WP_011677409.1.
- H+ [extracellular space] + D Gluconate [extracellular space] -> H+ [cytosol] + D Gluconate [cytosol]. D gluconate transport via proton symport, encoded by WP_002826015.1.
- D-Gluconate [extracellular space] + H+ [extracellular space] <-> D-Gluconate [cytosol] + H+ [cytosol]. D-gluconate transport via proton symport, reversible, encoded by WP_002826015.1 or WP_011677722.1.
- Phosphoenolpyruvate [cytosol] + D-Glucose [extracellular space] -> D-Glucose 6-phosphate [cytosol] + Pyruvate [cytosol]. D-glucose transport via PEP:Pyr PTS, encoded by J3U91_RS03070 and ptsP and J3U91_RS03545.
- D-Glucuronate [extracellular space] + H+ [extracellular space] <-> D-Glucuronate [cytosol] + H+ [cytosol]. D-glucuronate transport via proton symport, reversible, no gene assigned.
- ATP [cytosol] + H2O [cytosol] + L-Glutamine [extracellular space] -> ADP [cytosol] + L-Glutamine [cytosol] + H+ [cytosol] + Phosphate [cytosol]. L-glutamine transport via ABC system (EC 3.6.3.21), encoded by J3U91_RS08455 and J3U91_RS08460 and WP_011677792.1 and WP_011677793.1.
- ATP [cytosol] + H2O [cytosol] + L-Glutamate [extracellular space] -> ADP [cytosol] + L-Glutamate [cytosol] + H+ [cytosol] + Phosphate [cytosol]. L-glutamate transport via ABC system (EC 3.6.3.21), encoded by J3U91_RS07430 and WP_002820607.1.
- ATP [cytosol] + H2O [cytosol] + Beta-1,3/1,4-glucan (Barley, n=6, Glc beta1->3,4 Glc) [extracellular space] -> ADP [cytosol] + H+ [cytosol] + Phosphate [cytosol] + Beta-1,3/1,4-glucan (Barley, n=6, Glc beta1->3,4 Glc) [cytosol]. Glucan transport via ATP transporter, no gene assigned.
- ATP [cytosol] + H2O [cytosol] + Beta-1,3/1,4-glucan (Barley, n=4, Glc beta1->3,4 Glc) [extracellular space] -> ADP [cytosol] + H+ [cytosol] + Phosphate [cytosol] + Beta-1,3/1,4-glucan (Barley, n=4, Glc beta1->3,4 Glc) [cytosol]. Glucan transport via ATP transporter, no gene assigned.
- Glycine betaine [extracellular space] + H+ [extracellular space] <-> Glycine betaine [cytosol] + H+ [cytosol]. Glycine betaine transport via proton symport, reversible, no gene assigned.
- ATP [cytosol] + H2O [cytosol] + Glycerol 3-phosphate [extracellular space] -> ADP [cytosol] + Glycerol 3-phosphate [cytosol] + H+ [cytosol] + Phosphate [cytosol]. Sn-Glycerol 3-phosphate transport via ABC system (EC 3.6.3.20), encoded by WP_002821720.1 and WP_002821722.1 and WP_011677716.1.
- Phosphate [cytosol] + Glycerol 3-phosphate [extracellular space] -> Glycerol 3-phosphate [cytosol] + Phosphate [extracellular space]. Glycerol-3-phosphate : phosphate antiporter, no gene assigned.
- H+ [periplasm] + Hexadecanoate (n-C16:0) [periplasm] -> H+ [cytosol] + Hexadecanoate (n-C16:0) [cytosol]. Hexadecanoate transport via proton symport, no gene assigned.
- H+ [extracellular space] + L-Histidine [extracellular space] <-> H+ [cytosol] + L-Histidine [cytosol]. L histidine reversible transport via proton symport, no gene assigned.
- H+ [extracellular space] + Hydroquinone [extracellular space] <-> H+ [cytosol] + Hydroquinone [cytosol]. Hydroquinone transport inout via proton symport, no gene assigned.
- Indole 3 acetaldehyde [cytosol] <-> Indole 3 acetaldehyde [extracellular space]. Indoleacetaldehyde transport  extracellular, no gene assigned.
- H+ [extracellular space] + L-Isoleucine [extracellular space] <-> H+ [cytosol] + L-Isoleucine [cytosol]. L isoleucine reversible transport via proton symport, encoded by brnQ.
- H+ [extracellular space] + Inosine [extracellular space] -> H+ [cytosol] + Inosine [cytosol]. Inosine transport in via proton symport, no gene assigned.
- H+ [extracellular space] + Myo-Inositol [extracellular space] <-> H+ [cytosol] + Myo-Inositol [cytosol]. Inositol transport in via proton symport, encoded by WP_011677476.1.
- Potassium [extracellular space] -> Potassium [cytosol]. Potassium transport via uniport (facilitated diffusion), no gene assigned.
- H+ [extracellular space] + L-Leucine [extracellular space] <-> H+ [cytosol] + L-Leucine [cytosol]. L leucine reversible transport via proton symport, encoded by brnQ.
- ATP [cytosol] + H2O [cytosol] + Laminaribiose [extracellular space] -> ADP [cytosol] + H+ [cytosol] + Phosphate [cytosol] + Laminaribiose [cytosol]. Laminoribiose transport via ABC-transporter, no gene assigned.
- ATP [cytosol] + H2O [cytosol] + Maltoheptaose [extracellular space] -> ADP [cytosol] + H+ [cytosol] + Maltoheptaose [cytosol] + Phosphate [cytosol]. MALTHPabc, no gene assigned.
- Phosphoenolpyruvate [cytosol] + D-Mannose [extracellular space] -> D-Mannose 6-phosphate [cytosol] + Pyruvate [cytosol]. D-mannose transport via PEP:Pyr PTS, encoded by J3U91_RS03070 and ptsP and WP_011677386.1.
- ATP [cytosol] + H2O [cytosol] + L-Methionine [extracellular space] -> ADP [cytosol] + H+ [cytosol] + L-Methionine [cytosol] + Phosphate [cytosol]. L-methionine transport via ABC system, encoded by (WP_002821301.1 and J3U91_RS05075 and WP_002822506.1) or (WP_002821301.1 and J3U91_RS05075 and WP_011677817.1).
- ATP [cytosol] + H2O [cytosol] + L Methionine S oxide [extracellular space] -> ADP [cytosol] + H+ [cytosol] + Phosphate [cytosol] + L Methionine S oxide [cytosol]. L methionine S oxide transport via ABC system, encoded by WP_002821301.1 and J3U91_RS05075 and WP_002822506.1.
- ATP [cytosol] + H2O [cytosol] + L methionine R oxide [extracellular space] -> ADP [cytosol] + H+ [cytosol] + Phosphate [cytosol] + L methionine R oxide [cytosol]. L methionine R oxide transport via ABC system, encoded by WP_002821301.1 and J3U91_RS05075 and WP_002822506.1.
- ATP [cytosol] + H2O [cytosol] + Magnesium [extracellular space] -> ADP [cytosol] + H+ [cytosol] + Magnesium [cytosol] + Phosphate [cytosol]. Magnesium transport via ABC system (EC 3.6.3.2), encoded by J3U91_RS00715.
- H+ [extracellular space] + Mn2+ [extracellular space] -> H+ [cytosol] + Mn2+ [cytosol]. Manganese transport in via proton symport, encoded by J3U91_RS06215 or WP_011677390.1.
- H+ [periplasm] + Undecaprenyl diphosphate galactose-rhamnose-mannose-abequose-acetyl [cytosol] -> H+ [cytosol] + Undecaprenyl diphosphate galactose-rhamnose-mannose-abequose-acetyl [periplasm]. O-antigen unit (O5) translocase, no gene assigned.
- Undecaprenyl diphosphate galactose-rhamnose-mannose-abequose-acetyl [periplasm] -> Undecaprenyl diphosphate galactose-rhamnose-mannose-abequose-acetyl [extracellular space]. O-antigen unit (O5) translocase, no gene assigned.
- H+ [periplasm] + Octadecanoate (n-C18:0) [periplasm] -> H+ [cytosol] + Octadecanoate (n-C18:0) [cytosol]. Octadecanoate transport via proton symport, no gene assigned.
- H+ [periplasm] + Octadecenoate (n-C18:1) [periplasm] -> H+ [cytosol] + Octadecenoate (n-C18:1) [cytosol]. Octadecenoate transport via proton symport, no gene assigned.
- H+ [extracellular space] + Phenylacetic acid [extracellular space] <-> H+ [cytosol] + Phenylacetic acid [cytosol]. PACt2r, no gene assigned.
- ATP [cytosol] + H2O [cytosol] + Phosphate [extracellular space] -> ADP [cytosol] + H+ [cytosol] + 2 Phosphate [cytosol]. Phosphate transport via ABC system (EC 3.6.3.27), encoded by pstB or (pstA and pstB and J3U91_RS02630 and WP_011677519.1).
- H+ [extracellular space] + Raffinose [extracellular space] -> H+ [cytosol] + Raffinose [cytosol]. Raffinose transport in via proton symport, no gene assigned.
- ATP [cytosol] + H2O [cytosol] + D-Ribose [extracellular space] -> ADP [cytosol] + H+ [cytosol] + Phosphate [cytosol] + D-Ribose [cytosol]. D-ribose transport via ABC system (EC 3.6.3.17), encoded by rbsD and J3U91_RS08875.
- H+ [extracellular space] + Riboflavin [extracellular space] -> H+ [cytosol] + Riboflavin [cytosol]. Riboflavin transport in via proton symport, encoded by J3U91_RS08700.
- Phosphoenolpyruvate [cytosol] + Salicin [extracellular space] -> Pyruvate [cytosol] + Salicin 6-phosphate [cytosol]. Salicin transport via PEP:Pyr PTS, encoded by J3U91_RS03070 and ptsP and WP_011677679.1.
- H+ [extracellular space] + L-Serine [extracellular space] <-> H+ [cytosol] + L-Serine [cytosol]. L serine reversible transport via proton symport, encoded by WP_002822191.1.
- H+ [extracellular space] + Shikimate [extracellular space] <-> H+ [cytosol] + Shikimate [cytosol]. SKMt2, no gene assigned.
- ATP [cytosol] + H2O [cytosol] + Spermidine [extracellular space] -> ADP [cytosol] + H+ [cytosol] + Phosphate [cytosol] + Spermidine [cytosol]. Spermidine transport via ABC system (EC 3.6.3.31), encoded by WP_002816341.1 and J3U91_RS03005 and J3U91_RS03010 and WP_011677528.1.
- ATP [cytosol] + H2O [cytosol] + Sulfate [extracellular space] -> ADP [cytosol] + H+ [cytosol] + Phosphate [cytosol] + Sulfate [cytosol]. Sulfate transport via ABC system (EC 3.6.3.25), encoded by WP_002823494.1.
- H+ [extracellular space] + Thymidine [extracellular space] -> H+ [cytosol] + Thymidine [cytosol]. Thymidine transport in via proton symport, encoded by J3U91_RS06250.
- H+ [extracellular space] + L-Tryptophan [extracellular space] <-> H+ [cytosol] + L-Tryptophan [cytosol]. L tryptophan reversible transport via proton symport, no gene assigned.
- H+ [periplasm] + Tetradecanoate (n-C14:0) [periplasm] -> H+ [cytosol] + Tetradecanoate (n-C14:0) [cytosol]. Tetradecanoate transport via proton symport, no gene assigned.
- H+ [extracellular space] + L-Tyrosine [extracellular space] <-> H+ [cytosol] + L-Tyrosine [cytosol]. L tyrosine reversible transport via proton symport, no gene assigned.
- H+ [extracellular space] + Uracil [extracellular space] -> H+ [cytosol] + Uracil [cytosol]. Uracil transport in via proton symport, encoded by J3U91_RS01605.
- H+ [extracellular space] + Urate [extracellular space] <-> H+ [cytosol] + Urate [cytosol]. Urate permease, encoded by J3U91_RS02540.
- H+ [extracellular space] + L-Valine [extracellular space] <-> H+ [cytosol] + L-Valine [cytosol]. L valine reversible transport via proton symport, encoded by brnQ.
- H+ [extracellular space] + Xanthine [extracellular space] -> H+ [cytosol] + Xanthine [cytosol]. Xanthine transport in via proton symport, encoded by J3U91_RS02540.
- ATP [cytosol] + H2O [cytosol] + Xylotriose [extracellular space] -> ADP [cytosol] + H+ [cytosol] + Phosphate [cytosol] + Xylotriose [cytosol]. Xylotriose ABC transport, no gene assigned.
- ATP [cytosol] + H2O [cytosol] + Xylobiose [extracellular space] -> ADP [cytosol] + H+ [cytosol] + Phosphate [cytosol] + Xylobiose [cytosol]. Xylobiose ABC transport, no gene assigned.
- H+ [extracellular space] + D-Xylose [extracellular space] -> H+ [cytosol] + D-Xylose [cytosol]. D-xylose transport in via proton symport, encoded by WP_011677807.1.

Genes: WP_011677828.1, J3U91_RS01155, J3U91_RS00105, WP_002821206.1, J3U91_RS03070, ptsP, WP_011677679.1, J3U91_RS03170, WP_011677433.1, WP_011677426.1, J3U91_RS08000, WP_011677758.1, J3U91_RS06200, WP_002821317.1, WP_011677559.1, WP_011677799.1, J3U91_RS06250, WP_002822191.1, J3U91_RS06135, J3U91_RS06130, WP_002820932.1, WP_011677560.1, ychF, J3U91_RS05980, WP_011677409.1, WP_002826015.1, WP_011677722.1, J3U91_RS03545, J3U91_RS08455, J3U91_RS08460, WP_011677792.1, WP_011677793.1, J3U91_RS07430, WP_002820607.1, WP_002821720.1, WP_002821722.1, WP_011677716.1, brnQ, WP_011677476.1, WP_011677386.1, WP_002821301.1, J3U91_RS05075, WP_002822506.1, WP_011677817.1, J3U91_RS00715, J3U91_RS06215, WP_011677390.1, pstB, pstA, J3U91_RS02630, WP_011677519.1, rbsD, J3U91_RS08875, J3U91_RS08700, WP_002816341.1, J3U91_RS03005, J3U91_RS03010, WP_011677528.1, WP_002823494.1, J3U91_RS01605, J3U91_RS02540, WP_011677807.1